Organism: Oryza brachyantha
Source: MapMan bin assignment (PLAZA 5.0)

Genes assigned to this bin (19):
- LOC102702260 (metal-nicotianamine transporter YSL2)
- LOC102704590 (probable metal-nicotianamine transporter YSL8)
- LOC102706352 (probable metal-nicotianamine transporter YSL7)
- LOC102711431 (probable metal-nicotianamine transporter YSL3)
- LOC102712441 (probable metal-nicotianamine transporter YSL12)
- LOC102712722 (probable metal-nicotianamine transporter YSL11)
- LOC102715989 (probable metal-nicotianamine transporter YSL18)
- LOC102716406 (probable metal-nicotianamine transporter YSL10)
- LOC102719107 (probable metal-nicotianamine transporter YSL9)
- OB01G18960
- OB02G32420
- OB02G33340
- OB04G17820
- OB04G17830
- OB04G26250
- OB04G27330
- OB05G17830
- OB05G17910
- OB08G18170

MapMan bin: Nutrient uptake > metal homeostasis > iron > chelation-based strategy uptake > ferric cation-chelator transporter (YSL)
Identifier: 25.4.2.2.2
Parent bin: Nutrient uptake > metal homeostasis > iron > chelation-based strategy uptake
